Organism: Paenibacillus agilis. Proteins placed by automatic annotation (unreviewed entries).

Sub-pathway: D-ribose 5-phosphate from D-ribulose 5-phosphate (non-oxidative stage)
Step 1 of 1: ribose-5-phosphate isomerase (EC 5.3.1.6). Genes: rpiA (FPZ44_06055, A0A559IYF2)
  aldehydo-D-ribose 5-phosphate = D-ribulose 5-phosphate [RHEA:14657]

Sub-pathway: D-glyceraldehyde 3-phosphate and beta-D-fructose 6-phosphate from D-ribose 5-phosphate and D-xylulose 5-phosphate (non-oxidative stage)
Step 2 of 3: transaldolase (EC 2.2.1.2). Genes: fsa (FPZ44_19790, A0A559IKT4)
  D-sedoheptulose 7-phosphate + D-glyceraldehyde 3-phosphate = D-erythrose 4-phosphate + beta-D-fructose 6-phosphate [RHEA:17053]

Sub-pathway: D-ribulose 5-phosphate from D-glucose 6-phosphate (oxidative stage)
Step 1 of 3: glucose-6-phosphate dehydrogenase (NADP(+)) (EC 1.1.1.49); glucose-6-phosphate dehydrogenase [NAD(P)(+)] (EC 1.1.1.363). Genes: zwf (FPZ44_21350, A0A559IHX2), zwf (FPZ44_19780, A0A559IKG6)
  D-glucose 6-phosphate + NADP(+) = 6-phospho-D-glucono-1,5-lactone + NADPH + H(+) [RHEA:15841]
Step 3 of 3: phosphogluconate dehydrogenase (NADP(+)-dependent, decarboxylating) (EC 1.1.1.44). Genes: gndA (FPZ44_14745, A0A559J2U0)
  6-phospho-D-gluconate + NADP(+) = D-ribulose 5-phosphate + CO2 + NADPH [RHEA:10116]

Pathway: pentose phosphate pathway (carbohydrate degradation) in Paenibacillus agilis.
